AMP biosynthesis via de novo pathway in Vibrio eleionomae

Class: Purine metabolism. Proteins placed by automatic annotation (unreviewed entries).

Sub-pathway: AMP from IMP
Step 1 of 2: adenylosuccinate synthase (EC 6.3.4.4). Genes: purA (F9817_03770, A0A7X4LI10)
  IMP + L-aspartate + GTP = N(6)-(1,2-dicarboxyethyl)-AMP + GDP + phosphate + 2 H(+) [RHEA:15753]
Step 2 of 2: adenylosuccinate lyase (EC 4.3.2.2). Genes: purB (F9817_18115, A0A7X4LNL7)
  (2S)-2-[5-amino-1-(5-phospho-beta-D-ribosyl)imidazole-4-carboxamido]succinate = 5-amino-1-(5-phospho-beta-D-ribosyl)imidazole-4-carboxamide + fumarate [RHEA:23920]
  N(6)-(1,2-dicarboxyethyl)-AMP = fumarate + AMP [RHEA:16853]
